# RNA processing > organelle machinery > RNA modification > C-to-U RNA editing > RNA editing factor (ORRM)

Organism: Olea europaea
Source: MapMan bin assignment (PLAZA 5.0)

Genes assigned to this bin (5):
Oeu002924.1, Oeu043440.1, Oeu005441.1, Oeu004411.1, Oeu030505.1

Identifier: 16.11.3.3.2
Parent bin: RNA processing > organelle machinery > RNA modification > C-to-U RNA editing
